L-leucine biosynthesis in Hufsiella ginkgonis

Class: Amino-acid biosynthesis. Proteins placed by automatic annotation (unreviewed entries).

Sub-pathway: L-leucine from 3-methyl-2-oxobutanoate
Step 2 of 4: 3-isopropylmalate dehydratase (EC 4.2.1.33). Genes: leuD (GS398_17930, A0A7K1Y1Q5), leuC (GS398_17925, A0A7K1Y1W7)
  (2R,3S)-3-isopropylmalate = (2S)-2-isopropylmalate [RHEA:32287]
Step 3 of 4: 3-isopropylmalate dehydrogenase (EC 1.1.1.85). Genes: leuB (GS398_17935, A0A7K1Y1R9)
  (2R,3S)-3-isopropylmalate + NAD(+) = 4-methyl-2-oxopentanoate + CO2 + NADH [RHEA:32271]
Step 4 of 4: branched-chain-amino-acid transaminase (EC 2.6.1.42). Genes: GS398_20410 (A0A7K1Y4N5)
  L-valine + 2-oxoglutarate = 3-methyl-2-oxobutanoate + L-glutamate [RHEA:24813]
  L-isoleucine + 2-oxoglutarate = (S)-3-methyl-2-oxopentanoate + L-glutamate [RHEA:24801]
  L-leucine + 2-oxoglutarate = 4-methyl-2-oxopentanoate + L-glutamate [RHEA:18321]
